Organism: Anabaenopsis circularis NIES-21. Proteins placed by automatic annotation (unreviewed entries).

Sub-pathway: cob(II)yrinate a,c-diamide from sirohydrochlorin (anaerobic route)
Step 6 of 10: cobalt-precorrin-5B (C(1))-methyltransferase (EC 2.1.1.195). Genes: cbiD (NIES21_17500, A0A1Z4GEN5)
  Co-precorrin-5B + S-adenosyl-L-methionine = Co-precorrin-6A + S-adenosyl-L-homocysteine [RHEA:26285]
Step 10 of 10: cobyrinate a,c-diamide synthase (glutamine-hydrolyzing) (EC 6.3.5.11). Genes: cbiA (NIES21_53760, A0A1Z4GPV2)
  cob(II)yrinate + 2 L-glutamine + 2 ATP + 2 H2O = cob(II)yrinate a,c diamide + 2 L-glutamate + 2 ADP + 2 phosphate + 2 H(+) [RHEA:26289]

Sub-pathway: adenosylcobalamin from cob(II)yrinate a,c-diamide
Step 5 of 7: adenosylcobinamide-phosphate guanylyltransferase (EC 2.7.7.62); adenosylcobinamide kinase (EC 2.7.1.156). Genes: NIES21_47650 (A0A1Z4GN07)
  adenosylcob(III)inamide phosphate + GTP + H(+) = adenosylcob(III)inamide-GDP + diphosphate [RHEA:22712]
  adenosylcob(III)inamide + GTP = adenosylcob(III)inamide phosphate + GDP + H(+) [RHEA:15765]
  adenosylcob(III)inamide + ATP = adenosylcob(III)inamide phosphate + ADP + H(+) [RHEA:15769]
Step 7 of 7: adenosylcobinamide-GDP ribazoletransferase (EC 2.7.8.26). Genes: cobS (NIES21_22050, A0A1Z4GFX1)
  alpha-ribazole + adenosylcob(III)inamide-GDP = adenosylcob(III)alamin + GMP + H(+) [RHEA:16049]
  alpha-ribazole 5'-phosphate + adenosylcob(III)inamide-GDP = adenosylcob(III)alamin 5'-phosphate + GMP + H(+) [RHEA:23560]

Not placed at a step:
Member: threonine-phosphate decarboxylase (EC 4.1.1.81). Genes: NIES21_50320 (A0A1Z4GNS6)
  O-phospho-L-threonine + H(+) = (R)-1-aminopropan-2-yl phosphate + CO2 [RHEA:11492]
Member: tRNA (guanine(46)-N(7))-methyltransferase (EC 2.1.1.33). Genes: NIES21_24670 (A0A1Z4GGM2)
  guanosine(46) in tRNA + S-adenosyl-L-methionine = N(7)-methylguanosine(46) in tRNA + S-adenosyl-L-homocysteine [RHEA:42708]
Other members. Genes: NIES21_02640 (A0A1Z4GAJ2), cobD (NIES21_06650, A0A1Z4GBJ1), cobQ (NIES21_17000, A0A1Z4GEI6), NIES21_16670 (A0A1Z4GES0), NIES21_27440 (A0A1Z4GHD5), NIES21_28880 (A0A1Z4GHT1), NIES21_47050 (A0A1Z4GMU9), NIES21_46970 (A0A1Z4GMX5), NIES21_47040 (A0A1Z4GMZ0), NIES21_46190 (A0A1Z4GN44)

Pathway: adenosylcobalamin biosynthesis (cofactor biosynthesis) in Anabaenopsis circularis NIES-21.
